Organism: Cyanidioschyzon merolae
Source: MapMan bin assignment (Mercator4 X4, Ensembl Plants 39)

Genes assigned to this bin (3):
- CMO215C
- CYME_CMB093C (magnesium chelatase subunit H)
- CYME_CMO212C (magnesium chelatase subunit H)

MapMan bin: Phytohormones > abscisic acid > perception and signalling > membrane-localized receptors > ABAR chloroplast envelope-localized receptor
Identifier: 11.1.2.2.1
Parent bin: Phytohormones > abscisic acid > perception and signalling > membrane-localized receptors
